# Linoleic acid metabolism - Providencia alcalifaciens
KEGG pathway pala00591
Organism: Providencia alcalifaciens (Prokaryotes > Bacteria > Enterobacteria > Providencia)
Projected from a reference pathway through KEGG orthologs, so not all of it need apply to this organism.
Class: Metabolism > Lipid metabolism

[Reactions]
Linoleate => (6Z,9Z,12Z)-Octadecatrienoic acid. Linoleate + 2 Reduced ferredoxin + Oxygen + 2 H+ <=> (6Z,9Z,12Z)-Octadecatrienoic acid + 2 Oxidized ferredoxin + 2 H2O (R07063, EC 1.14.19.46). Catalysed by sn-1 linoleoyl-lipid 6-desaturase: CO695_07030.

[Other genes on the map]
CO695_05915: phospholipase
